Pathway: Vitamin digestion and absorption - Crocuta crocuta (spotted hyena)
KEGG pathway ccru04977
Organism: Crocuta crocuta (spotted hyena) (Eukaryotes > Animals > Mammals > Carnivora)
The steps and any description are KEGG's general ones. This genome's genes are matched to them by orthology.
Only part of this genome's gene assignments is listed here.
Class: Organismal Systems > Digestive system

[Interactions and regulation (reference wiring, genes placed by orthology)]
- CUBN binds AMN.
- Cyanocobalamin/Methylcobalamin/Cobamide coenzyme binds CUBN.
- Cyanocobalamin/Methylcobalamin/Cobamide coenzyme binds MMACHC.

[Genes]
- BTD (144220563): biotinidase [K01435; EC 3.5.1.12]
- ABCC1 (144239193): ATP-binding cassette, subfamily C (CFTR/MRP), member 1 [K05665; EC 7.6.2.3]
- ABCD4 (144220405): ATP-binding cassette, subfamily D (ALD), member 4 [K05678; EC 7.6.2.8]
- APOA1 (144242561): apolipoprotein A-I [K08757]
- APOA4 (144242633): apolipoprotein A-IV [K08760]
- 144243153: apolipoprotein A-IV [K08760]
- SCARB1 (144218165): scavenger receptor class B, member 1 [K13885]
- PNLIP (144244235): pancreatic triacylglycerol lipase [K14073; EC 3.1.1.3]
- SLC5A6 (144239873): solute carrier family 5 (sodium-dependent multivitamin transporter), member 6 [K14386]
- APOB (144220733): apolipoprotein B [K14462]
- FOLH1 (144230704): glutamate carboxypeptidase II (folate hydrolase 1) [K14592; EC 3.4.17.21]
- SLC19A1 (144224405): solute carrier family 19 (folate transporter), member 1 [K14609]
- 144229315: solute carrier family 19 (thiamine transporter), member 2/3 [K14610]
- SLC19A3 (144229316): solute carrier family 19 (thiamine transporter), member 2/3 [K14610]
- SLC19A2 (144229678): solute carrier family 19 (thiamine transporter), member 2/3 [K14610]
- SLC23A1 (144235237): solute carrier family 23 (nucleobase transporter), member 1 [K14611]
- 144237101: solute carrier family 23 (nucleobase transporter), member 1 [K14611]
- SLC46A1 (144219763): MFS transporter, PCFT/HCP family, solute carrier family 46 (folate transporter), member 1 [K14613]
- CUBN (144238613): cubilin [K14616]
- LMBRD1 (144234101): LMBR1 domain-containing protein 1 [K14617]
- MMACHC (144221567): cyanocobalamin reductase (cyanide-eliminating) / alkylcobalamin dealkylase [K14618; EC 1.16.1.6, 2.5.1.151]
- SLC52A3 (144233925): riboflavin transporter 2 [K14620]
- PLB1 (144239864): phospholipase B1, membrane-associated [K14621; EC 3.1.1.4, 3.1.1.5]
- AMN (144241885): protein amnionless [K18259]
